DUMP biosynthesis in Bordetella genomosp. 8

Class: Pyrimidine metabolism. Proteins placed by automatic annotation (unreviewed entries).

Sub-pathway: dUMP from dCTP (dUTP route)
Step 1 of 2: dCTP deaminase (EC 3.5.4.13). Genes: dcd (CAL12_02620, A0A1W6YFN6)
  dCTP + H2O + H(+) = dUTP + NH4(+) [RHEA:22680]
Step 2 of 2: dUTP diphosphatase (EC 3.6.1.23). Genes: dut (CAL12_17320, A0A1W6YN27)
  dUTP + H2O = dUMP + diphosphate + H(+) [RHEA:10248]
